Dimethylallyl diphosphate biosynthesis in Anaerosolibacter carboniphilus

Class: Isoprenoid biosynthesis. Proteins placed by automatic annotation (unreviewed entries).

Sub-pathway: dimethylallyl diphosphate from (2E)-4-hydroxy-3-methylbutenyl diphosphate
Step 1 of 1: 4-hydroxy-3-methylbut-2-enyl diphosphate reductase (EC 1.17.7.4). Genes: ispH (HNQ80_002787, A0A841KTG9)
  dimethylallyl diphosphate + 2 oxidized [2Fe-2S]-[ferredoxin] + H2O = (2E)-4-hydroxy-3-methylbut-2-enyl diphosphate + 2 reduced [2Fe-2S]-[ferredoxin] + 2 H(+) [RHEA:24825]
  isopentenyl diphosphate + 2 oxidized [2Fe-2S]-[ferredoxin] + H2O = (2E)-4-hydroxy-3-methylbut-2-enyl diphosphate + 2 reduced [2Fe-2S]-[ferredoxin] + 2 H(+) [RHEA:24488]
